Transport in Bifidobacterium biavatii DSM 23969
Subsystem of EMBL GEMs Bifidobacterium biavatii DSM 23969, a genome-scale metabolic model of Bifidobacterium biavatii DSM 23969. It holds 81 reactions and 49 genes.
The model file names no subsystems; reactions are grouped by the subsystem or pathway that their identifiers have in BiGG, VMH, KEGG or MetaCyc, so a group may be only a fragment of its pathway.

reaction | equation | compartment | EC | gene rule | PMID
2  hydroxymethyl phenol transport inout via proton symport | H+ [extracellular space] + 2 Hydroxymethyl phenol [extracellular space] ⇌ H+ [cytosol] + 2 Hydroxymethyl phenol [cytosol] | several | - | - | -
2 Phosphoglycolate transport inout via proton symport | H+ [extracellular space] + 2-Phosphoglycolate [extracellular space] ⇌ 2-Phosphoglycolate [cytosol] + H+ [cytosol] | several | - | - | -
4-hydroxy-L-threonine transport | 4-Hydroxy-L-threonine [extracellular space] ⇌ 4-Hydroxy-L-threonine [periplasm] | several | - | - | -
L arabinitol transport via passive diffusion | L Arabinitol [extracellular space] ⇌ L Arabinitol [cytosol] | several | - | - | -
N-Acetyl-D-glucosamine transport via PEP:Pyr PTS | Phosphoenolpyruvate [cytosol] + N-Acetyl-D-glucosamine [extracellular space] → N-Acetyl-D-glucosamine 6-phosphate [cytosol] + Pyruvate [cytosol] | several | - | WP_033493436.1 | -
L-arabinose transport via ABC system | ATP [cytosol] + H2O [cytosol] + L-Arabinose [extracellular space] → ADP [cytosol] + L-Arabinose [cytosol] + H+ [cytosol] + Phosphate [cytosol] | several | 3.6.3.17 | WP_033495893.1 and WP_033496214.1 and WP_081892390.1 | -
L-arabinose transport via proton symport | L-Arabinose [extracellular space] + H+ [extracellular space] ⇌ L-Arabinose [cytosol] + H+ [cytosol] | several | - | WP_033493590.1 or WP_081892180.1 | -
Arbutin transport via PEPPyr PTS | Phosphoenolpyruvate [cytosol] + Arbutin [extracellular space] → Arbutin 6-phosphate [cytosol] + Pyruvate [cytosol] | several | - | - | -
Calcium efflux  via ABC system | ATP [cytosol] + Calcium [cytosol] + H2O [cytosol] → ADP [cytosol] + H+ [cytosol] + Phosphate [cytosol] + Calcium [extracellular space] | several | 3.6.3, 3.6.3.8 | WP_033495060.1 | -
Cadmium transport out via ABC system | ATP [cytosol] + Cadmium [cytosol] + H2O [cytosol] → ADP [cytosol] + H+ [cytosol] + Phosphate [cytosol] + Cadmium [extracellular space] | several | 3.6.3.46 | WP_033494346.1 | -
Cadminum transport out via antiport | Cadmium [cytosol] + H+ [extracellular space] + Potassium [extracellular space] → H+ [cytosol] + Potassium [cytosol] + Cadmium [extracellular space] | several | - | WP_033495105.1 | -
Oligo-cellulose (6) transport via ABC system | ATP [cytosol] + H2O [cytosol] + Cellulose (n=6 repeating units) [extracellular space] → ADP [cytosol] + H+ [cytosol] + Phosphate [cytosol] + Cellulose (n=6 repeating units) [cytosol] | several | - | - | -
Cellobiose transport via PEP:Pyr PTS | Phosphoenolpyruvate [cytosol] + Cellobiose [extracellular space] → Pyruvate [periplasm] + 6pgg c [cytosol] | several | - | WP_033494075.1 | -
COAt | CoA [extracellular space] ⇌ CoA [cytosol] | several | - | - | -
Cobalt (Co+2) transport via diffusion (extracellular to cytoplasm) | Co2+ [cytosol] ⇌ Co2+ [extracellular space] | several | - | - | -
Copper transport via ABC system | ATP [cytosol] + H2O [cytosol] + Cu2+ [extracellular space] → ADP [cytosol] + Cu2+ [cytosol] + H+ [cytosol] + Phosphate [cytosol] | several | 3.6.3.4 | - | -
Diacetyl transport out via proton antiport | H+ [extracellular space] + Diacetyl [cytosol] → H+ [cytosol] + Diacetyl [extracellular space] | several | - | - | -
D-alanine transport via proton symport | D-Alanine [extracellular space] + H+ [extracellular space] ⇌ D-Alanine [cytosol] + H+ [cytosol] | several | - | WP_033492654.1 | -
Dodecanoate transport via proton symport | Dodecanoate (n-C12:0) [periplasm] + H+ [periplasm] → Dodecanoate (n-C12:0) [cytosol] + H+ [cytosol] | several | - | - | -
Dextrin transport in via proton symport | H+ [extracellular space] + Dextrin [extracellular space] → H+ [cytosol] + Dextrin [cytosol] | several | - | - | -
D-serine transport via proton symport | H+ [extracellular space] + D-Serine [extracellular space] ⇌ H+ [cytosol] + D-Serine [cytosol] | several | - | WP_033492654.1 | -
Ethanesulfonate transport via ABC system | ATP [cytosol] + H2O [cytosol] + Ethanesulfonate [extracellular space] → ADP [cytosol] + H+ [cytosol] + Phosphate [cytosol] + Ethanesulfonate [cytosol] | several | - | - | -
Folate transport via proton simport | H+ [extracellular space] + Folate [extracellular space] ⇌ H+ [cytosol] + Folate [cytosol] | several | - | - | -
Fumarate reversible transport via symport | Fumarate [extracellular space] + H+ [extracellular space] ⇌ Fumarate [cytosol] + H+ [cytosol] | several | - | - | -
D galactose transport in via proton symport | D-Galactose [extracellular space] + H+ [extracellular space] → D-Galactose [cytosol] + H+ [cytosol] | several | - | WP_081892180.1 | -
D-galacturonate transport via proton symport, reversible | D-Galacturonate [extracellular space] + H+ [extracellular space] ⇌ D-Galacturonate [cytosol] + H+ [cytosol] | several | - | - | -
D-gluconate transport via proton symport, reversible | D-Gluconate [extracellular space] + H+ [extracellular space] ⇌ D-Gluconate [cytosol] + H+ [cytosol] | several | - | - | -
L-glutamine transport via ABC system | ATP [cytosol] + H2O [cytosol] + L-Glutamine [extracellular space] → ADP [cytosol] + L-Glutamine [cytosol] + H+ [cytosol] + Phosphate [cytosol] | several | 3.6.3.21 | - | -
L-glutamate transport via ABC system | ATP [cytosol] + H2O [cytosol] + L-Glutamate [extracellular space] → ADP [cytosol] + L-Glutamate [cytosol] + H+ [cytosol] + Phosphate [cytosol] | several | 3.6.3.21 | WP_033492880.1 and WP_033493978.1 | -
Glucan transport via ATP transporter | ATP [cytosol] + H2O [cytosol] + Beta-1,3/1,4-glucan (Barley, n=6, Glc beta1->3,4 Glc) [extracellular space] → ADP [cytosol] + H+ [cytosol] + Phosphate [cytosol] + Beta-1,3/1,4-glucan (Barley, n=6, Glc beta1->3,4 Glc) [cytosol] | several | - | - | -
Glucan transport via ATP transporter | ATP [cytosol] + H2O [cytosol] + Beta-1,3/1,4-glucan (Barley, n=4, Glc beta1->3,4 Glc) [extracellular space] → ADP [cytosol] + H+ [cytosol] + Phosphate [cytosol] + Beta-1,3/1,4-glucan (Barley, n=4, Glc beta1->3,4 Glc) [cytosol] | several | - | - | -
Glycine betaine transport via proton symport, reversible | Glycine betaine [extracellular space] + H+ [extracellular space] ⇌ Glycine betaine [cytosol] + H+ [cytosol] | several | - | - | -
Sn-Glycerol 3-phosphate transport via ABC system | ATP [cytosol] + H2O [cytosol] + Glycerol 3-phosphate [extracellular space] → ADP [cytosol] + Glycerol 3-phosphate [cytosol] + H+ [cytosol] + Phosphate [cytosol] | several | 3.6.3.20 | WP_033492600.1 and WP_033492601.1 and WP_033496253.1 | -
H2CO3TP | Carbonic acid [extracellular space] ⇌ Carbonic acid [cytosol] | several | - | - | -
Hexadecanoate transport via proton symport | H+ [periplasm] + Hexadecanoate (n-C16:0) [periplasm] → H+ [cytosol] + Hexadecanoate (n-C16:0) [cytosol] | several | - | WP_033495836.1 | -
L histidine reversible transport via proton symport | H+ [extracellular space] + L-Histidine [extracellular space] ⇌ H+ [cytosol] + L-Histidine [cytosol] | several | - | WP_033493292.1 or WP_033493623.1 or WP_051923987.1 | -
Hydroquinone transport inout via proton symport | H+ [extracellular space] + Hydroquinone [extracellular space] ⇌ H+ [cytosol] + Hydroquinone [cytosol] | several | - | - | -
Indoleacetaldehyde transport  extracellular | Indole 3 acetaldehyde [cytosol] ⇌ Indole 3 acetaldehyde [extracellular space] | several | - | - | -
L isoleucine reversible transport via proton symport | H+ [extracellular space] + L-Isoleucine [extracellular space] ⇌ H+ [cytosol] + L-Isoleucine [cytosol] | several | - | WP_033492298.1 or (WP_033492019.1 and WP_033492133.1) | -
Inositol transport in via proton symport | H+ [extracellular space] + Myo-Inositol [extracellular space] ⇌ H+ [cytosol] + Myo-Inositol [cytosol] | several | - | - | -
Lactose transport via ABC system (import) | ATP [cytosol] + H2O [cytosol] + Lactose [extracellular space] → ADP [cytosol] + H+ [cytosol] + Lactose [cytosol] + Phosphate [cytosol] | several | - | WP_033496134.1 and WP_033496162.1 and WP_081891891.1 | -
L leucine reversible transport via proton symport | H+ [extracellular space] + L-Leucine [extracellular space] ⇌ H+ [cytosol] + L-Leucine [cytosol] | several | - | WP_033492298.1 or (WP_033492019.1 and WP_033492133.1) | -
Laminoribiose transport via ABC-transporter | ATP [cytosol] + H2O [cytosol] + Laminaribiose [extracellular space] → ADP [cytosol] + H+ [cytosol] + Phosphate [cytosol] + Laminaribiose [cytosol] | several | - | - | -
Maltose transport via ABC system | ATP [cytosol] + H2O [cytosol] + Maltose [extracellular space] → ADP [cytosol] + H+ [cytosol] + Maltose [cytosol] + Phosphate [cytosol] | several | 3.6.3.19 | WP_033492725.1 and WP_033492727.1 and WP_081892043.1 | -
Maltotriose transport via ABC system | ATP [cytosol] + H2O [cytosol] + Maltotriose [extracellular space] → ADP [cytosol] + H+ [cytosol] + Maltotriose [cytosol] + Phosphate [cytosol] | several | 3.6.3 | - | -
MAN1P transport inout via proton symport | H+ [extracellular space] + D-Mannose 1-phosphate [extracellular space] ⇌ H+ [cytosol] + D-Mannose 1-phosphate [cytosol] | several | - | - | -
Mannotetraose transport via ABC transporter | ATP [cytosol] + H2O [cytosol] + Mannotetraose [extracellular space] → ADP [cytosol] + H+ [cytosol] + Phosphate [cytosol] + Mannotetraose [cytosol] | several | - | - | -
L-methionine transport via ABC system | ATP [cytosol] + H2O [cytosol] + L-Methionine [extracellular space] → ADP [cytosol] + H+ [cytosol] + L-Methionine [cytosol] + Phosphate [cytosol] | several | - | WP_033494251.1 and WP_033494254.1 and WP_051923718.1 | -
Magnesium transport via ABC system | ATP [cytosol] + H2O [cytosol] + Magnesium [extracellular space] → ADP [cytosol] + H+ [cytosol] + Magnesium [cytosol] + Phosphate [cytosol] | several | 3.6.3.2 | WP_033493306.1 | -
Manganese transport via ABC system | ATP [cytosol] + H2O [cytosol] + Mn2+ [extracellular space] → ADP [cytosol] + H+ [cytosol] + Mn2+ [cytosol] + Phosphate [cytosol] | several | 3.6.3.35 | WP_033496152.1 | -
Manganese transport in via proton symport | H+ [extracellular space] + Mn2+ [extracellular space] → H+ [cytosol] + Mn2+ [cytosol] | several | - | WP_033494530.1 | -
Sodium proton antiporter (H:NA is 2) | Sodium [cytosol] + 2 H+ [extracellular space] → 2 H+ [cytosol] + Sodium [extracellular space] | several | - | WP_033492108.1 or WP_033495064.1 | -
O-antigen unit (O5) translocase | H+ [periplasm] + Undecaprenyl diphosphate galactose-rhamnose-mannose-abequose-acetyl [cytosol] → H+ [cytosol] + Undecaprenyl diphosphate galactose-rhamnose-mannose-abequose-acetyl [periplasm] | several | - | - | -
O-antigen unit (O5) translocase | Undecaprenyl diphosphate galactose-rhamnose-mannose-abequose-acetyl [periplasm] → Undecaprenyl diphosphate galactose-rhamnose-mannose-abequose-acetyl [extracellular space] | several | - | - | -
L phenylalanine reversible transport via proton symport | H+ [extracellular space] + L-Phenylalanine [extracellular space] ⇌ H+ [cytosol] + L-Phenylalanine [cytosol] | several | - | WP_051923987.1 | -
Phosphate transport via ABC system | ATP [cytosol] + H2O [cytosol] + Phosphate [extracellular space] → ADP [cytosol] + H+ [cytosol] + 2 Phosphate [cytosol] | several | 3.6.3.27 | WP_033493853.1 | -
Putrescine transport via ABC system | ATP [cytosol] + H2O [cytosol] + Putrescine [extracellular space] → ADP [cytosol] + H+ [cytosol] + Phosphate [cytosol] + Putrescine [cytosol] | several | 3.6.3.31 | WP_033492939.1 and WP_033495133.1 and WP_033495135.1 and WP_051923582.1 | -
Agmatine/putrescine antiporter (periplasm) | Putrescine [cytosol] + Agmatine [periplasm] ⇌ Agmatine [cytosol] + Putrescine [periplasm] | several | - | WP_051923987.1 | -
Riboflavin transport in via proton symport | H+ [extracellular space] + Riboflavin [extracellular space] → H+ [cytosol] + Riboflavin [cytosol] | several | - | WP_051923605.1 | -
Nicotinamide riboside transport into periplasm | N Ribosylnicotinamide C11H15N2O5 [extracellular space] → N Ribosylnicotinamide C11H15N2O5 [periplasm] | several | - | - | -
Nicotinamide riboside transport | N Ribosylnicotinamide C11H15N2O5 [periplasm] → N Ribosylnicotinamide C11H15N2O5 [cytosol] | several | - | WP_081892094.1 | -
L serine reversible transport via proton symport | H+ [extracellular space] + L-Serine [extracellular space] ⇌ H+ [cytosol] + L-Serine [cytosol] | several | - | WP_033492654.1 | -
SKMt2 | H+ [extracellular space] + Shikimate [extracellular space] ⇌ H+ [cytosol] + Shikimate [cytosol] | several | - | WP_033492682.1 | -
Sulfate transport in via proton symport | H+ [extracellular space] + Sulfate [extracellular space] → H+ [cytosol] + Sulfate [cytosol] | several | - | - | -
Spermidine transport via ABC system | ATP [cytosol] + H2O [cytosol] + Spermidine [extracellular space] → ADP [cytosol] + H+ [cytosol] + Phosphate [cytosol] + Spermidine [cytosol] | several | 3.6.3.31 | WP_033492939.1 and WP_033495133.1 and WP_033495135.1 and WP_051923582.1 | -
Trehalose  transport via ABC system | ATP [cytosol] + H2O [cytosol] + Trehalose [extracellular space] → ADP [cytosol] + H+ [cytosol] + Phosphate [cytosol] + Trehalose [cytosol] | several | - | - | -
L tryptophan reversible transport via proton symport | H+ [extracellular space] + L-Tryptophan [extracellular space] ⇌ H+ [cytosol] + L-Tryptophan [cytosol] | several | - | WP_051923987.1 | -
L tyrosine reversible transport via proton symport | H+ [extracellular space] + L-Tyrosine [extracellular space] ⇌ H+ [cytosol] + L-Tyrosine [cytosol] | several | - | WP_051923987.1 | -
Uracil transport in via proton symport | H+ [extracellular space] + Uracil [extracellular space] → H+ [cytosol] + Uracil [cytosol] | several | - | WP_033492011.1 | -
L valine reversible transport via proton symport | H+ [extracellular space] + L-Valine [extracellular space] ⇌ H+ [cytosol] + L-Valine [cytosol] | several | - | WP_033492298.1 or (WP_033492019.1 and WP_033492133.1) | -
Xanthine transport in via proton symport | H+ [extracellular space] + Xanthine [extracellular space] → H+ [cytosol] + Xanthine [cytosol] | several | - | WP_033495595.1 | -
Xylotriose ABC transport | ATP [cytosol] + H2O [cytosol] + Xylotriose [extracellular space] → ADP [cytosol] + H+ [cytosol] + Phosphate [cytosol] + Xylotriose [cytosol] | several | - | - | -
Oligo-xylan ABC transport | ATP [cytosol] + H2O [cytosol] + Xylan (4 backbone units, 1 glcur side chain) [extracellular space] → ADP [cytosol] + H+ [cytosol] + Phosphate [cytosol] + Xylan (4 backbone units, 1 glcur side chain) [cytosol] | several | - | - | -
Xylobiose ABC transport | ATP [cytosol] + H2O [cytosol] + Xylobiose [extracellular space] → ADP [cytosol] + H+ [cytosol] + Phosphate [cytosol] + Xylobiose [cytosol] | several | - | - | -
D-xylose transport in via proton symport | H+ [extracellular space] + D-Xylose [extracellular space] → H+ [cytosol] + D-Xylose [cytosol] | several | - | WP_051924030.1 or WP_081892180.1 | -
Formate transport in via proton symport | Formate [extracellular space] + H+ [extracellular space] → Formate [cytosol] + H+ [cytosol] | several | - | WP_081891864.1 | -
Formate transport out via proton antiport | Formate [cytosol] + H+ [extracellular space] → H+ [cytosol] + Formate [extracellular space] | several | - | WP_081891864.1 | -
Nitrite transport in via proton symport, reversible | H+ [extracellular space] + Nitrite [extracellular space] ⇌ H+ [cytosol] + Nitrite [cytosol] | several | - | WP_081891864.1 | -
Nitrate transport in via nitrite antiport | Nitrite [cytosol] + Nitrate [extracellular space] → Nitrate [cytosol] + Nitrite [extracellular space] | several | - | - | -
Zinc transport out via antiport | Zinc [cytosol] + H+ [extracellular space] + Potassium [extracellular space] → H+ [cytosol] + Potassium [cytosol] + Zinc [extracellular space] | several | - | WP_033495105.1 | -
Zinc transport via ABC system | ATP [cytosol] + H2O [cytosol] + Zinc [extracellular space] → ADP [cytosol] + H+ [cytosol] + Phosphate [cytosol] + Zinc [cytosol] | several | 3.6.3.5 | WP_033496152.1 | -

Genes: WP_033493436.1, WP_051923987.1, WP_033495893.1, WP_033496214.1, WP_081892390.1, WP_033493590.1, WP_081892180.1, WP_033495060.1, WP_033494346.1, WP_033495105.1, WP_033494075.1, WP_033492654.1, WP_081891864.1, WP_033492880.1, WP_033493978.1, WP_033492600.1, WP_033492601.1, WP_033496253.1, WP_033495836.1, WP_033493292.1, WP_033493623.1, WP_033492298.1, WP_033492019.1, WP_033492133.1, WP_033496134.1, WP_033496162.1, WP_081891891.1, WP_033492725.1, WP_033492727.1, WP_081892043.1, WP_033494251.1, WP_033494254.1, WP_051923718.1, WP_033493306.1, WP_033496152.1, WP_033494530.1, WP_033492108.1, WP_033495064.1, WP_033493853.1, WP_033492939.1, WP_033495133.1, WP_033495135.1, WP_051923582.1, WP_051923605.1, WP_081892094.1, WP_033492682.1, WP_033492011.1, WP_033495595.1, WP_051924030.1